L-threonine degradation via oxydo-reductase pathway in Sandaracinus amylolyticus

Class: Amino-acid degradation. Proteins placed by automatic annotation (unreviewed entries).

Sub-pathway: glycine from L-threonine
Step 1 of 2: L-threonine 3-dehydrogenase (EC 1.1.1.103). Genes: tdh (DB32_006690, A0A0F6YLS8)
  L-threonine + NAD(+) = (2S)-2-amino-3-oxobutanoate + NADH + H(+) [RHEA:13161]
Step 2 of 2: glycine C-acetyltransferase (EC 2.3.1.29). Genes: kbl (DB32_006684, A0A0F6YMQ4)
  glycine + acetyl-CoA = (2S)-2-amino-3-oxobutanoate + CoA [RHEA:20736]
